MapMan bin: Vesicle trafficking > post-Golgi trafficking > target membrane fusion > membrane fusion complexes > Qbc-type SNARE components > SNAP25-group component
Species: Solanum lycopersicum
Database: MapMan bin assignment (PLAZA 5.0)
Identifier: 22.3.5.1.3.1
Parent bin: Vesicle trafficking > post-Golgi trafficking > target membrane fusion > membrane fusion complexes > Qbc-type SNARE components

Genes assigned to this bin (3):
- LOC101248574 (putative SNAP25 homologous protein SNAP30)
- LOC101257479 (SNAP25 homologous protein SNAP33)
- LOC101265526 (SNAP25 homologous protein SNAP33)
